Organism: Homo sapiens
Evidence: text mining, prediction, high-throughput screens or automatic expansion of pathway diagrams; not curated as such by hand

Text-mined or predicted regulation:
- Transcription factors without a cited paper, each regulates transcription of [this gene product]: FOS, FOXA1, GATA2, GATA3, TAL1, TFAP2C [PAZAR, DoRothEA confidence D]

Intercellular roles and location: intracellular

Target: SPRR2B
Identifier: P35325
Protein name: Small proline-rich protein 2B